Pathway: Glycolysis / Gluconeogenesis - Sphingomonas lindongxini LY29
KEGG pathway slid00010
Organism: Sphingomonas lindongxini LY29 (Prokaryotes > Bacteria > Alphaproteobacteria > Sphingomonadales)
Genes are placed on KEGG's reference pathway by orthology. The organism may not use every step.
Only part of this genome's gene assignments is listed here.
Class: Metabolism > Carbohydrate metabolism

[Reactions]
- D-Glyceraldehyde 3-phosphate <=> 3-Phospho-D-glyceroyl phosphate. D-Glyceraldehyde 3-phosphate + Orthophosphate + NAD+ <=> 3-Phospho-D-glyceroyl phosphate + NADH + H+ (R01061, EC 1.2.1.12). Catalysed by glyceraldehyde 3-phosphate dehydrogenase (phosphorylating): gap (SH584_00145).
- 3-Phospho-D-glycerate <=> 2-Phospho-D-glycerate. 2-Phospho-D-glycerate <=> 3-Phospho-D-glycerate (R01518, EC 5.4.2.11). Catalysed by 2,3-bisphosphoglycerate-dependent phosphoglycerate mutase: gpmA (SH584_08590).
- Phosphoenolpyruvate => Pyruvate. ATP + Pyruvate <=> ADP + Phosphoenolpyruvate (R00200, EC 2.7.1.40). Catalysed by pyruvate kinase: pyk (SH584_05800).
- Enzyme N6-(dihydrolipoyl)lysine <=> Enzyme N6-(lipoyl)lysine. Enzyme N6-(dihydrolipoyl)lysine + NAD+ <=> Enzyme N6-(lipoyl)lysine + NADH + H+ (R07618, EC 1.8.1.4). Catalysed by dihydrolipoyl dehydrogenase: lpdA (SH584_10350), lpdA (SH584_10475).
- Acetate => Acetyl-CoA. ATP + Acetate + CoA <=> AMP + Diphosphate + Acetyl-CoA (R00235, EC 6.2.1.1). Catalysed by acetyl-CoA synthetase: acs (SH584_01940).
